D-alanine biosynthesis in Estrella lausannensis

Class: Amino-acid biosynthesis. Proteins placed by automatic annotation (unreviewed entries).

Sub-pathway: D-alanine from L-alanine
Step 1 of 1: alanine racemase (EC 5.1.1.1). Genes: alr (ELAC_2158, A0A0H5DT01)
  L-alanine = D-alanine [RHEA:20249]
